# Protein homeostasis > ubiquitin-proteasome system > ubiquitin-fold protein conjugation > ubiquitin conjugation (ubiquitylation) > ubiquitin-ligase E3 activities > U-Box E3 ligase activities > bifunctional co-chaperone and E3 ubiquitin ligase (CHIP)

Organism: Beta vulgaris
Source: MapMan bin assignment (PLAZA 5.0)

Genes assigned to this bin (1):
- EL10Ac7g17973

Identifier: 19.2.2.1.4.2.3
Parent bin: Protein homeostasis > ubiquitin-proteasome system > ubiquitin-fold protein conjugation > ubiquitin conjugation (ubiquitylation) > ubiquitin-ligase E3 activities > U-Box E3 ligase activities
